A KEGG organism pathway
Organism: Gracilinema caldarium (Prokaryotes > Bacteria > Spirochaetota > Gracilinema)
The steps and any description are KEGG's general ones. This genome's genes are matched to them by orthology.

## Reactions
- L-Leucine <=> 4-Methyl-2-oxopentanoate. L-Leucine + 2-Oxoglutarate <=> 4-Methyl-2-oxopentanoate + L-Glutamate (R01090, EC 2.6.1.42). Catalysed by branched-chain amino acid aminotransferase: Spica_2392.
- 4-Methyl-2-oxopentanoate + Thiamin diphosphate => 3-Methyl-1-hydroxybutyl-ThPP. 4-Methyl-2-oxopentanoate + Thiamin diphosphate <=> 3-Methyl-1-hydroxybutyl-ThPP + CO2 (R07601, EC 1.2.4.4). Catalysed by 2-oxoisovalerate dehydrogenase E1 component: Spica_1984.
- 3-Methyl-1-hydroxybutyl-ThPP + Enzyme N6-(lipoyl)lysine <=> [Dihydrolipoyllysine-residue (2-methylpropanoyl)transferase] S-(3-methylbutanoyl)dihydrolipoyllysine + Thiamin diphosphate (R07602, EC 1.2.4.4). Catalysed by 2-oxoisovalerate dehydrogenase E1 component: Spica_1984.
- Enzyme N6-(dihydrolipoyl)lysine => Enzyme N6-(lipoyl)lysine. Enzyme N6-(dihydrolipoyl)lysine + NAD+ <=> Enzyme N6-(lipoyl)lysine + NADH + H+ (R07618, EC 1.8.1.4). Catalysed by dihydrolipoyl dehydrogenase: Spica_1707, Spica_1983.
- 3-Methyl-2-oxobutanoic acid + Thiamin diphosphate => 2-Methyl-1-hydroxypropyl-ThPP. 3-Methyl-2-oxobutanoic acid + Thiamin diphosphate <=> 2-Methyl-1-hydroxypropyl-ThPP + CO2 (R07599, EC 1.2.4.4). Catalysed by 2-oxoisovalerate dehydrogenase E1 component: Spica_1984.
- 2-Methyl-1-hydroxypropyl-ThPP + Enzyme N6-(lipoyl)lysine <=> [Dihydrolipoyllysine-residue (2-methylpropanoyl)transferase] S-(2-methylpropanoyl)dihydrolipoyllysine + Thiamin diphosphate (R07600, EC 1.2.4.4). Catalysed by 2-oxoisovalerate dehydrogenase E1 component: Spica_1984.
- (S)-3-Methyl-2-oxopentanoic acid + Thiamin diphosphate => 2-Methyl-1-hydroxybutyl-ThPP. (S)-3-Methyl-2-oxopentanoic acid + Thiamin diphosphate <=> 2-Methyl-1-hydroxybutyl-ThPP + CO2 (R07603, EC 1.2.4.4). Catalysed by 2-oxoisovalerate dehydrogenase E1 component: Spica_1984.
- Enzyme N6-(lipoyl)lysine + 2-Methyl-1-hydroxybutyl-ThPP => [Dihydrolipoyllysine-residue (2-methylpropanoyl)transferase] S-(2-methylbutanoyl)dihydrolipoyllysine + Thiamin diphosphate. 2-Methyl-1-hydroxybutyl-ThPP + Enzyme N6-(lipoyl)lysine <=> [Dihydrolipoyllysine-residue (2-methylpropanoyl)transferase] S-(2-methylbutanoyl)dihydrolipoyllysine + Thiamin diphosphate (R07604, EC 1.2.4.4). Catalysed by 2-oxoisovalerate dehydrogenase E1 component: Spica_1984.
- (S)-3-Hydroxyisobutyrate <=> (S)-Methylmalonate semialdehyde. (S)-3-Hydroxyisobutyrate + NAD+ <=> (S)-Methylmalonate semialdehyde + NADH + H+ (R05066, EC 1.1.1.31). Catalysed by 3-hydroxyisobutyrate dehydrogenase: Spica_2828.
- L-Valine <=> 3-Methyl-2-oxobutanoic acid. L-Valine + 2-Oxoglutarate <=> 3-Methyl-2-oxobutanoic acid + L-Glutamate (R01214, EC 2.6.1.42). Catalysed by branched-chain amino acid aminotransferase: Spica_2392.
- L-Isoleucine <=> (S)-3-Methyl-2-oxopentanoic acid. L-Isoleucine + 2-Oxoglutarate <=> (S)-3-Methyl-2-oxopentanoic acid + L-Glutamate (R02199, EC 2.6.1.42). Catalysed by branched-chain amino acid aminotransferase: Spica_2392.

This pathway is Valine, leucine and isoleucine degradation - Gracilinema caldarium.
KEGG pathway scd00280
Class: Metabolism > Amino acid metabolism
